Organism: Zea mays
Source: PlantRegMap
Method: promoter motif matches that lie in conserved elements or pass the FunTFBS conservation filter

Targets with a functional binding site (FunTFBS) (6):
GRMZM2G105501, GRMZM2G700331, AC233953.1_FG004, GRMZM2G165044, GRMZM2G107926, GRMZM2G378949

Targets with a motif in a conserved element (24):
GRMZM2G027860, GRMZM2G031004, GRMZM2G031200, GRMZM2G034764, GRMZM2G042920, GRMZM2G050512, GRMZM2G084791, GRMZM2G089244, GRMZM2G105834, GRMZM2G109354, GRMZM2G123308, GRMZM2G140537, GRMZM2G159200, GRMZM2G167966, GRMZM2G172605, GRMZM2G176056, GRMZM2G178839, GRMZM2G328742, GRMZM2G358987, GRMZM2G434203, GRMZM2G465835, GRMZM2G469414, GRMZM5G878530, GRMZM5G884407

Regulon: GRMZM2G052606 targets
Family: MYB
